Pyridoxal 5'-phosphate biosynthesis in Methanothermus fervidus DSM 2088

Class: Cofactor biosynthesis. Proteins placed by automatic annotation (unreviewed entries).

Member: pyridoxal 5'-phosphate synthase (glutamine hydrolyzing) (EC 4.3.3.6). Genes: pdxS (Mfer_0363, E3GXY3)
  aldehydo-D-ribose 5-phosphate + D-glyceraldehyde 3-phosphate + L-glutamine = pyridoxal 5'-phosphate + L-glutamate + phosphate + 3 H2O + H(+) [RHEA:31507]
Member: pyridoxal 5'-phosphate synthase (glutamine hydrolyzing) (EC 4.3.3.6); glutaminase (EC 3.5.1.2). Genes: pdxT (Mfer_0105, E3GX19)
  aldehydo-D-ribose 5-phosphate + D-glyceraldehyde 3-phosphate + L-glutamine = pyridoxal 5'-phosphate + L-glutamate + phosphate + 3 H2O + H(+) [RHEA:31507]
  L-glutamine + H2O = L-glutamate + NH4(+) [RHEA:15889]
